Path2Models BMID000000141850: Polyketide sugar unit biosynthesis
Organism: Pseudomonas syringae pv. phaseolicola (strain 1448A / Race 6)
4 reactions and 6 genes.
The model assigns no subsystems; reactions are grouped by the KEGG pathway of their KEGG reaction, so a group may be only a fragment of its pathway. Arrows are two-way because the pipeline did not curate directions.

1. dTDP-6-deoxy-L-talose:NADP+ 4-oxidoreductase (MNXR19172_i), EC 1.1.1.133, 1.1.1.134
   H(+) + dTDP-4-dehydro-6-deoxy-L-mannose(2-) + NADPH <=> NADP(+) + dTDP-6-deoxy-beta-L-mannose  (intracellular)
   Genes: PSPPH_0968 or PSPPH_4520
   KEGG R02776, R02777

2. dTDP-4-dehydro-6-deoxy-D-glucose 3,5-epimerase (MNXR20325_i), EC 5.1.3.13
   dTDP-4-dehydro-6-deoxy-L-mannose(2-) <=> dTDP-4-dehydro-6-deoxy-alpha-D-glucose  (intracellular)
   Genes: PSPPH_0149
   KEGG R06514

3. dTDPglucose 4,6-hydro-lyase (MNXR5009_i), EC 4.2.1.46
   H2O + dTDP-4-dehydro-6-deoxy-alpha-D-glucose <=> dTDP-alpha-D-glucose  (intracellular)
   Genes: PSPPH_0150 or PSPPH_0969
   KEGG R06513

4. dTTP:alpha-D-glucose-1-phosphate thymidylyltransferase (MNXR31449_i), EC 2.7.7.24, 2.7.7.33
   H(+) + diphosphate(3-) + dTDP-alpha-D-glucose <=> H(+) + dTTP(3-) + alpha-D-glucose 1-phosphate(2-)  (intracellular)
   Genes: PSPPH_0967
   KEGG R02328

Genes: PSPPH_0968, PSPPH_4520, PSPPH_0149, PSPPH_0150, PSPPH_0969, PSPPH_0967